Pentose phosphate pathway in Petrotoga halophila DSM 16923

Class: Carbohydrate degradation. Proteins placed by automatic annotation (unreviewed entries).

Sub-pathway: D-glyceraldehyde 3-phosphate and beta-D-fructose 6-phosphate from D-ribose 5-phosphate and D-xylulose 5-phosphate (non-oxidative stage)
Step 2 of 3: transaldolase (EC 2.2.1.2). Genes: tal (AA81_07855, A0A2S5EGZ8)
  D-sedoheptulose 7-phosphate + D-glyceraldehyde 3-phosphate = D-erythrose 4-phosphate + beta-D-fructose 6-phosphate [RHEA:17053]

Sub-pathway: D-ribulose 5-phosphate from D-glucose 6-phosphate (oxidative stage)
Step 1 of 3: glucose-6-phosphate dehydrogenase (NADP(+)) (EC 1.1.1.49); glucose-6-phosphate dehydrogenase [NAD(P)(+)] (EC 1.1.1.363). Genes: zwf (AA81_07665, A0A2S5EGS3)
  D-glucose 6-phosphate + NADP(+) = 6-phospho-D-glucono-1,5-lactone + NADPH + H(+) [RHEA:15841]
Step 3 of 3: phosphogluconate dehydrogenase (NADP(+)-dependent, decarboxylating) (EC 1.1.1.44). Genes: AA81_03245 (A0A2S5EJ56)
  6-phospho-D-gluconate + NADP(+) = D-ribulose 5-phosphate + CO2 + NADPH [RHEA:10116]
